Glycosylphosphatidylinositol-anchor biosynthesis in Meleagris gallopavo

Class: Glycolipid biosynthesis. Proteins placed by automatic annotation (unreviewed entries).

Member: N-acetylglucosaminylphosphatidylinositol deacetylase (EC 3.5.1.89). Genes: PIGL (G1N429)
  a 6-(N-acetyl-alpha-D-glucosaminyl)-1-(1,2-diacyl-sn-glycero-3-phospho)-1D-myo-inositol + H2O = a 6-(alpha-D-glucosaminyl)-1-(1,2-diacyl-sn-glycero-3-phospho)-1D-myo-inositol + acetate [RHEA:11660]
Member: phosphatidylinositol N-acetylglucosaminyltransferase (EC 2.4.1.198). Genes: PIGA (G1NPC0)
  a 1,2-diacyl-sn-glycero-3-phospho-(1D-myo-inositol) + UDP-N-acetyl-alpha-D-glucosamine = a 6-(N-acetyl-alpha-D-glucosaminyl)-1-(1,2-diacyl-sn-glycero-3-phospho)-1D-myo-inositol + UDP + H(+) [RHEA:14789]
Other members. Genes: PIGU (G1MQS2), PIGX (G1MW10), PIGN (G1N0C9), PIGS (G1N274), PIGK (G1NBF9), PIGF (G1ND46), PIGH (G1NH73), PIGW (G1NR72), PIGV (H9H1L7), PIGO (A0A803XKZ6), PIGC (A0A803YAR1)
